Organism: Aegilops tauschii
Source: MapMan bin assignment (PLAZA 5.0)

Genes assigned to this bin (1):
- AET1Gv20545200

MapMan bin: RNA biosynthesis > RNA polymerase II-dependent transcription > transcription co-activation > MEDIATOR complex > middle module > component MED31
Identifier: 15.3.4.4.2.6
Parent bin: RNA biosynthesis > RNA polymerase II-dependent transcription > transcription co-activation > MEDIATOR complex > middle module
